glycerol degradation I

Organism: Vitis vinifera
Source: GrapeCyc enzyme list, placed on PMN pathways by enzyme name (computationally predicted pathway/genome database)

Reaction steps:
1. glycerol [out] => glycerol [in] (TRANS-RXN-131; location: inner membrane (sensu Gram-negative Bacteria))
   no enzyme is linked to this step in the database
2. glycerol + ATP => H+ + sn-glycerol 3-phosphate + ADP (EC 2.7.1.30; GLYCEROL-KIN-RXN)
   enzyme: glycerol kinase, encoded by Vitvi09g00691, Vitvi09g04207, Vitvi09g04433, Vitvi09g04458
3. an electron-transfer quinone + sn-glycerol 3-phosphate [in] => an electron-transfer quinol + glycerone phosphate [in] (EC 1.1.5.3; RXN-15745; location: inner membrane (sensu Gram-negative Bacteria))
   no enzyme is linked to this step in the database

Genes (4): Vitvi09g00691, Vitvi09g04207, Vitvi09g04433, Vitvi09g04458

Identifier: PWY-4261
Pathway class: Glycerol Degradation
Linked pathways: glycerone phosphate -> gluconeogenesis I -> Glycolysis
Evidence in the reference record: experimental

Summary (from the reference record of this pathway):
In higher plants, the primary seed storage reserve is triacylglycerol. During seed germination, triacylglycerol is broken down to fatty acids and glycerol. Fatty acids are converted to sucrose via glyoxylate cycle to support seedling growth. Radio tracer experiments have also demonstrated that glycerol can be converted to sucrose as well. The contribution of carbon stored as glycerol is relatively small, being estimated of 5% of the total carbon. Two possible routes of glycerol catabolism have been proposed. In the first pathway, glycerol is phosphorylated to glycerol-3-phosphate by glycerol kinase, and then converted to dihydroxyacetone phosphate by glycerol-3-phosphate dehydrogenase. In the second pathway, glycerol is coverted to dihydroxyacetone by NAD-dependent glycerol dehydrogenase, and then phosphorylated to dihydroxyacetone phosphate by dihydroxyacetone kinase. The assertion of the first pathway, not the second pathway, in plants is supported by the following evidence: glycerol kinase and glycerol-3-phosphate dehydrogenase activities are detected in germinating seeds, whereas NAD-dependent glycerol dehydrogenase activity is not; the highest expression of the glycerol kinase and the FAD-dependent glycerol-3-phosphate dehydrogenase genes are detected during seed germination; the glycerol kinase mutant, gli1, of Arabidopsis is disrupted in glycerol catabolism and accumulates glycerol. It is worth noting that, in addition to the mitochondrial FAD-dependent glycerol-3-phosphate dehydrogenase, plants also have cytosolic and plastidial NAD-dependent glycerol-3-phosphate dehydrogenase that can convert glycerol-3-phosphate to dihydroxyacetone phosphate. But the NAD-dependent glycerol-3-phosphate dehydrogenase is unlikely to be involved in glycerol degradation since the equilibrium constant favors the synthesis of glycerol-3-phosphate. The product of glycerol degradation, dihydroxyacetone phosphate, can be converted to sugars via gluconeogenesis.
